Gene list: KEGG_PROTEIN_PHOSPHATASE_2_(FORMERLY_2A),_REGULATORY_SUBUNIT_B
Species: Populus trichocarpa
Database: PlantGSEA
Description: protein phosphatase 2 (formerly 2A), regulatory subunit B

Genes (3):
- Potri.001G197300
- Potri.006G231000
- Potri.003G034300
